Translation factors in Geovibrio thiophilus DSM 11263

Genome GCF_004087915.1 (Deferribacterota); 11 of 21 orthologous groups present.

- TufA, Translation elongation factor EF-Tu, a GTPase (COG0050): EP073_RS04920 (WP_128466050.1, 396 aa)
- Pth, Peptidyl-tRNA hydrolase (COG0193; EC 3.1.1.29): EP073_RS12885 (WP_128467573.1, 196 aa)
- PrfA, Protein chain release factor RF1 (COG0216): EP073_RS11700 (WP_128467331.1, 356 aa)
- Efp, Translation elongation factor P (EF-P)/translation initiation factor 5A (eIF-5A) (COG0231): EP073_RS12920 (WP_128467580.1, 189 aa)
- Tsf, Translation elongation factor EF-Ts (COG0264): EP073_RS00850 (WP_128465286.1, 289 aa)
- InfC, Translation initiation factor IF-3 (COG0290): EP073_RS10685 (WP_206617464.1, 166 aa)
- InfA, Translation initiation factor IF-1 (COG0361): EP073_RS05110 (WP_128466086.1, 74 aa)
- FusA, Translation elongation factor EF-G, a GTPase (COG0480): EP073_RS04985 (WP_128466062.1, 691 aa), EP073_RS08025 (WP_128466635.1, 687 aa)
- InfB, Translation initiation factor IF-2, a GTPase (COG0532): EP073_RS06585 (WP_241654060.1, 1181 aa)
- PrfB, Protein chain release factor PrfB (COG1186): EP073_RS07770 (WP_128466586.1, 373 aa)
- PrfC, Peptide chain release factor RF-3 (COG4108): EP073_RS01425 (WP_206617484.1, 532 aa)
Not found in this genome: SUI1 (COG0023), SUI2 (COG1093), GCD2 (COG1184), eRF1 (COG1503), GCD7 (COG1601), TIF6 (COG1976), EFB1 (COG2092), SelB (COG3276), TEF1 (COG5256), GCD11 (COG5257)
